Tetrahydrofolate interconversion in Pediococcus stilesii

Class: One-carbon metabolism. Proteins placed by automatic annotation (unreviewed entries).

Member: glycine hydroxymethyltransferase (EC 2.1.2.1). Genes: glyA (IV81_GL001476, A0A0R2KXS5)
  (6R)-5,10-methylene-5,6,7,8-tetrahydrofolate + glycine + H2O = (6S)-5,6,7,8-tetrahydrofolate + L-serine [RHEA:15481]
Member: formate--tetrahydrofolate ligase (EC 6.3.4.3). Genes: fhs (IV81_GL000031, A0A0R2L8J1)
  (6S)-5,6,7,8-tetrahydrofolate + formate + ATP = (6R)-10-formyltetrahydrofolate + ADP + phosphate [RHEA:20221]
Member: methenyltetrahydrofolate cyclohydrolase (EC 3.5.4.9); methylenetetrahydrofolate dehydrogenase (NADP(+)) (EC 1.5.1.5). Genes: folD (IV81_GL000159, A0A0R2L0H8)
  (6R)-5,10-methenyltetrahydrofolate + H2O = (6R)-10-formyltetrahydrofolate + H(+) [RHEA:23700]
  (6R)-5,10-methylene-5,6,7,8-tetrahydrofolate + NADP(+) = (6R)-5,10-methenyltetrahydrofolate + NADPH [RHEA:22812]
